Protein modification > acetylation > NatB N-terminal acetylase complex
Oryza brachyantha, MapMan bin assignment (PLAZA 5.0)

Identifier: 18.2.2
Parent bin: Protein modification > acetylation
Child terms with annotated genes: Protein modification > acetylation > NatB N-terminal acetylase complex > catalytic component NAA20 (1); Protein modification > acetylation > NatB N-terminal acetylase complex > auxiliary component NAA25 (1)

Protein modification > acetylation > NatB N-terminal acetylase complex > catalytic component NAA20 (1):
- LOC102707299 (N-terminal acetyltransferase B complex catalytic subunit NAA20)

Protein modification > acetylation > NatB N-terminal acetylase complex > auxiliary component NAA25 (1):
LOC102714919
